Ribosome - Bipolaris zeicola
KEGG pathway bze03010
Organism: Bipolaris zeicola (Eukaryotes > Fungi > Ascomycetes > Dothideomycetes)
The steps and any description are KEGG's general ones. This genome's genes are matched to them by orthology.
Class: Genetic Information Processing > Translation

Genes
* COCCADRAFT_88814: hypothetical protein [K02998]
* COCCADRAFT_4428: hypothetical protein [K02981]
* COCCADRAFT_36490: hypothetical protein [K02985]
* COCCADRAFT_83997: hypothetical protein [K02984]
* COCCADRAFT_21845: hypothetical protein [K02987]
* COCCADRAFT_7558: hypothetical protein [K02989]
* COCCADRAFT_21712: hypothetical protein [K02991]
* COCCADRAFT_36298: hypothetical protein [K02993]
* COCCADRAFT_438: hypothetical protein [K02995]
* COCCADRAFT_35663: hypothetical protein [K02997]
* COCCADRAFT_92601: hypothetical protein [K02947]
* COCCADRAFT_29638: hypothetical protein [K02949]
* COCCADRAFT_89275: hypothetical protein [K02953]
* COCCADRAFT_8141: hypothetical protein [K02955]
* COCCADRAFT_93930: hypothetical protein [K02958]
* COCCADRAFT_22685: hypothetical protein [K02957]
* COCCADRAFT_1911: hypothetical protein [K02960]
* COCCADRAFT_106833: hypothetical protein [K02962]
* COCCADRAFT_22727: hypothetical protein [K02964]
* COCCADRAFT_100666: hypothetical protein [K02966]
* COCCADRAFT_7506: hypothetical protein [K02969]
* COCCADRAFT_109086: hypothetical protein [K02971]
* COCCADRAFT_86680: hypothetical protein [K02971]
* COCCADRAFT_8498: hypothetical protein [K02973]
* COCCADRAFT_22200: hypothetical protein [K02974]
* COCCADRAFT_84808: hypothetical protein [K02975]
* COCCADRAFT_35182: hypothetical protein [K02976]
* COCCADRAFT_35661: hypothetical protein [K02978]
* COCCADRAFT_1856: hypothetical protein [K02977]
* COCCADRAFT_6973: hypothetical protein [K02979]
* COCCADRAFT_6728: hypothetical protein [K02980]
* COCCADRAFT_94746: hypothetical protein [K02980]
* COCCADRAFT_400: hypothetical protein [K02983]
* COCCADRAFT_87357: hypothetical protein [K14753]
* COCCADRAFT_169: hypothetical protein [K02967]
* COCCADRAFT_88162: hypothetical protein [K02986]
* COCCADRAFT_5044: hypothetical protein [K02988]
* COCCADRAFT_105581: hypothetical protein [K02990]
* COCCADRAFT_102322: hypothetical protein [K02992]
* COCCADRAFT_35459: hypothetical protein [K02994]
* COCCADRAFT_33090: hypothetical protein [K02996]
* COCCADRAFT_99863: hypothetical protein [K02946]
* COCCADRAFT_40626: hypothetical protein [K02948]
* COCCADRAFT_4031: hypothetical protein [K02950]
* COCCADRAFT_35062: hypothetical protein [K02952]
* COCCADRAFT_103088: hypothetical protein [K02954]
* COCCADRAFT_109874: hypothetical protein [K02959]
* COCCADRAFT_1763: hypothetical protein [K02961]
* COCCADRAFT_26357: hypothetical protein [K02963]
* COCCADRAFT_5039: hypothetical protein [K02965]
* COCCADRAFT_30110: hypothetical protein [K17402]
* COCCADRAFT_37280: hypothetical protein [K17408]
* COCCADRAFT_95792: hypothetical protein [K17411]
* COCCADRAFT_94073: hypothetical protein [K17413]
* COCCADRAFT_97964: hypothetical protein [K27290]
* COCCADRAFT_3108: hypothetical protein [K17415]
* COCCADRAFT_27868: hypothetical protein [K17417]
* COCCADRAFT_85464: hypothetical protein [K02925]
* COCCADRAFT_27118: hypothetical protein [K02930]
* COCCADRAFT_5332: hypothetical protein [K02932]
* COCCADRAFT_89048: hypothetical protein [K02934]
* COCCADRAFT_98005: hypothetical protein [K02934]
* COCCADRAFT_24820: hypothetical protein [K02937]
* COCCADRAFT_39975: hypothetical protein [K02937]
* COCCADRAFT_85388: hypothetical protein [K02936]
* COCCADRAFT_311: hypothetical protein [K02938]
* COCCADRAFT_5961: hypothetical protein [K02940]
* COCCADRAFT_100258: hypothetical protein [K02866]
* COCCADRAFT_4550: hypothetical protein [K02865]
* COCCADRAFT_662: hypothetical protein [K02868]
* COCCADRAFT_1322: hypothetical protein [K02873]
* COCCADRAFT_90506: hypothetical protein [K02872]
* COCCADRAFT_97949: hypothetical protein [K02877]
* COCCADRAFT_39365: hypothetical protein [K02880]
* COCCADRAFT_1833: hypothetical protein [K02883]
* COCCADRAFT_9694: hypothetical protein [K02882]
* COCCADRAFT_30756: hypothetical protein [K02885]
* COCCADRAFT_92660: hypothetical protein [K02889]
* COCCADRAFT_24589: hypothetical protein [K02891]
* COCCADRAFT_9170: hypothetical protein [K02894]
* COCCADRAFT_1153: hypothetical protein [K02893]
* COCCADRAFT_32082: hypothetical protein [K02896]
* COCCADRAFT_37329: hypothetical protein [K02896]
* COCCADRAFT_100136: hypothetical protein [K02898]
* COCCADRAFT_37492: hypothetical protein [K02901]
* COCCADRAFT_33391: hypothetical protein [K02900]
* COCCADRAFT_26185: hypothetical protein [K02903]
* COCCADRAFT_80670: hypothetical protein [K02905]
* COCCADRAFT_6344: hypothetical protein [K02908]
* COCCADRAFT_4168: hypothetical protein [K02910]
* COCCADRAFT_37637: hypothetical protein [K02915]
* COCCADRAFT_29884: hypothetical protein [K02918]
* COCCADRAFT_95039: hypothetical protein [K02917]
* COCCADRAFT_82570: hypothetical protein [K02920]
* COCCADRAFT_35437: hypothetical protein [K02922]
* COCCADRAFT_75571: hypothetical protein [K02921]
* COCCADRAFT_2120: hypothetical protein [K02923]
* COCCADRAFT_1122: hypothetical protein [K02924]
* COCCADRAFT_2324: hypothetical protein [K02941]
* COCCADRAFT_109362: hypothetical protein [K02942]
* COCCADRAFT_4326: hypothetical protein [K02943]
* COCCADRAFT_86771: hypothetical protein [K02863]
* COCCADRAFT_106800: hypothetical protein [K02886]
* COCCADRAFT_107249: hypothetical protein [K02906]
* COCCADRAFT_103987: hypothetical protein [K02926]
* COCCADRAFT_38002: hypothetical protein [K02931]
* COCCADRAFT_33946: hypothetical protein [K02933]
* COCCADRAFT_84940: hypothetical protein [K02864]
* COCCADRAFT_106745: hypothetical protein [K02867]
* COCCADRAFT_34763: hypothetical protein [K02935]
* COCCADRAFT_86757: hypothetical protein [K02871]
* COCCADRAFT_7510: hypothetical protein [K02876]
* COCCADRAFT_37360: hypothetical protein [K02879]
* COCCADRAFT_33751: hypothetical protein [K02884]
* COCCADRAFT_39479: hypothetical protein [K02888]
* COCCADRAFT_26695: hypothetical protein [K02892]
* COCCADRAFT_106949: hypothetical protein [K02895]
* COCCADRAFT_8260: hypothetical protein [K02899]
* COCCADRAFT_89602: hypothetical protein [K02902]
* COCCADRAFT_107407: hypothetical protein [K02907]
* COCCADRAFT_3026: hypothetical protein [K02911]
* COCCADRAFT_36003: hypothetical protein [K02913]
* COCCADRAFT_97677: hypothetical protein [K02914]
* COCCADRAFT_29411: hypothetical protein [K02919]
* COCCADRAFT_32951: hypothetical protein [K17421]
* COCCADRAFT_93604: hypothetical protein [K17422]
* COCCADRAFT_98452: hypothetical protein [K17424]
* COCCADRAFT_32510: hypothetical protein [K17427]
* COCCADRAFT_7427: hypothetical protein [K17428]
* COCCADRAFT_3462: hypothetical protein [K17430]
* COCCADRAFT_87575: hypothetical protein [K17434]
* COCCADRAFT_33974: hypothetical protein [K17435]
* COCCADRAFT_91092: hypothetical protein [K15033; EC 3.1.1.29]
* COCCADRAFT_23353: hypothetical protein [K17437]
* COCCADRAFT_109184: hypothetical protein [K17438]
* COCCADRAFT_103985: hypothetical protein [K17439]
* COCCADRAFT_40481: hypothetical protein [K17440]
